# Redox homeostasis > thiol-based redox regulation > thioredoxin activities > X-type thioredoxin

Organism: Tarenaya hassleriana
Source: MapMan bin assignment (PLAZA 5.0)

Genes assigned to this bin (1):
- THA.LOC104826518

Identifier: 10.4.3.4
Parent bin: Redox homeostasis > thiol-based redox regulation > thioredoxin activities
